Organism: Methylotenera oryzisoli. Proteins placed by automatic annotation (unreviewed entries).

Sub-pathway: 7,8-diaminononanoate from 8-amino-7-oxononanoate (SAM route)
Step 1 of 1: adenosylmethionine--8-amino-7-oxononanoate transaminase (EC 2.6.1.62). Genes: bioA (C3Y98_07705, A0A4Y9VRT0)
  (8S)-8-amino-7-oxononanoate + S-adenosyl-L-methionine = S-adenosyl-4-methylsulfanyl-2-oxobutanoate + (7R,8S)-7,8-diammoniononanoate [RHEA:16861]

Sub-pathway: biotin from 7,8-diaminononanoate
Step 1 of 2: dethiobiotin synthase (EC 6.3.3.3). Genes: bioD (C3Y98_00385, A0A4Y9VV74)
  (7R,8S)-7,8-diammoniononanoate + CO2 + ATP = (4R,5S)-dethiobiotin + ADP + phosphate + 3 H(+) [RHEA:15805]
Step 2 of 2: biotin synthase (EC 2.8.1.6). Genes: bioB (C3Y98_00405, A0A4Y9VUU7)
  (4R,5S)-dethiobiotin + (sulfur carrier)-SH + 2 reduced [2Fe-2S]-[ferredoxin] + 2 S-adenosyl-L-methionine = (sulfur carrier)-H + biotin + 2 5'-deoxyadenosine + 2 L-methionine + 2 oxidized [2Fe-2S]-[ferredoxin] [RHEA:22060]

Not placed at a step:
Member: malonyl-[acyl-carrier protein] O-methyltransferase (EC 2.1.1.197). Genes: bioC (C3Y98_00390, A0A4Y9VVQ4)
  malonyl-[ACP] + S-adenosyl-L-methionine = malonyl-[ACP] methyl ester + S-adenosyl-L-homocysteine [RHEA:17105]
Member: 8-amino-7-oxononanoate synthase (EC 2.3.1.47). Genes: bioF (C3Y98_00400, A0A4Y9VVZ3)
  6-carboxyhexanoyl-[ACP] + L-alanine + H(+) = (8S)-8-amino-7-oxononanoate + holo-[ACP] + CO2 [RHEA:42288]
Member: pimeloyl-[acyl-carrier protein] methyl ester esterase (EC 3.1.1.85). Genes: bioH (C3Y98_00395, A0A4Y9VV95)
  6-carboxyhexanoyl-[ACP] methyl ester + H2O = 6-carboxyhexanoyl-[ACP] + methanol + H(+) [RHEA:42700]

Pathway: biotin biosynthesis (cofactor biosynthesis) in Methylotenera oryzisoli.
